Methionine and cysteine metabolism in Psychrobacter glaciei
Subsystem of Psychrobacter_glaciei_S33_bc28_testmultiplegenomes (TheMEMOLab/SalmonMicrobialGenomeAtlas_SMGA), a genome-scale metabolic model of Psychrobacter glaciei. It holds 18 reactions and 19 genes.

1. Methyltransferase
   5 Methyltetrahydropteroyltri L glutamate + S-Adenosyl-L-homocysteine + H+ <=> S-Adenosyl-L-methionine + Tetrahydropteroyltri L glutamate  (cytosol)
   Genes: Psychrobacter_glaciei_S33_bc28__testmultiplegenomes.RAST.CDS.548

2. Adenosylhomocysteinase
   S-Adenosyl-L-homocysteine + H2O <=> Adenosine + L-homocysteine  (cytosol)
   Genes: Psychrobacter_glaciei_S33_bc28__testmultiplegenomes.RAST.CDS.477

3. O-Acetyl-L-homoserine acetate-lyase
   O-Acetyl-L-homoserine + Reduced thioredoxin + thiosulfate(2-) <=> Acetate + H+ + L-homocysteine + Sulfite + Oxidized thioredoxin  (cytosol)
   Genes: Psychrobacter_glaciei_S33_bc28__testmultiplegenomes.RAST.CDS.2820 or Psychrobacter_glaciei_S33_bc28__testmultiplegenomes.RAST.CDS.1428

4. 5-MethyltetrahydrofolateL-homocysteine S-methyltransferase
   5-Methyltetrahydrofolate + L-homocysteine <=> H+ + L-methionine + 5,6,7,8-Tetrahydrofolate  (cytosol)
   Genes: Psychrobacter_glaciei_S33_bc28__testmultiplegenomes.RAST.CDS.2304

5. Methionine Adenosyltransferase, EC 2.5.1.6
   ATP + H2O + L-methionine => S-Adenosyl-L-methionine + phosphate + Diphosphate  (cytosol)
   Genes: Psychrobacter_glaciei_S33_bc28__testmultiplegenomes.RAST.CDS.756

6. L-methionine-S-oxide reductase, reversible
   L-Methionine Sulfoxide + Reduced thioredoxin <=> H2O + L-methionine + Oxidized thioredoxin  (cytosol)
   Genes: Psychrobacter_glaciei_S33_bc28__testmultiplegenomes.RAST.CDS.1475 or Psychrobacter_glaciei_S33_bc28__testmultiplegenomes.RAST.CDS.453

7. 5 methyltetrahydropteroyltriglutamate homocysteine S methyltransferase
   5 Methyltetrahydropteroyltri L glutamate + L-homocysteine => L-methionine + Tetrahydropteroyltri L glutamate  (cytosol)
   Genes: Psychrobacter_glaciei_S33_bc28__testmultiplegenomes.RAST.CDS.548

8. homoserine O-trans-acetylase, EC 2.3.1.31
   Acetyl-CoA + L-homoserine <=> O-Acetyl-L-homoserine + CoA  (cytosol)
   Genes: Psychrobacter_glaciei_S33_bc28__testmultiplegenomes.RAST.CDS.2257

9. O-acetylhomoserine (thiol)-lyase, EC 2.5.1.49
   O-Acetyl-L-homoserine + Hydrogen sulfide => Acetate + H+ + L-homocysteine  (cytosol)
   Genes: Psychrobacter_glaciei_S33_bc28__testmultiplegenomes.RAST.CDS.2820 or Psychrobacter_glaciei_S33_bc28__testmultiplegenomes.RAST.CDS.1428

10. phosphoadenylyl-sulfate reductase (glutaredoxin), EC 1.8.4.8
   glutaredoxin (reduced) + Phosphoadenosine phosphosulfate => glutaredoxin (oxidized) + 2 H+ + adenosine 3,5-bismonophosphate(4-) + Sulfite  (cytosol)
   Genes: Psychrobacter_glaciei_S33_bc28__testmultiplegenomes.RAST.CDS.2657

11. RE3009C
   Phosphoadenosine phosphosulfate + Reduced thioredoxin => 2 H+ + adenosine 3,5-bismonophosphate(4-) + Sulfite + Oxidized thioredoxin  (cytosol)
   Genes: Psychrobacter_glaciei_S33_bc28__testmultiplegenomes.RAST.CDS.411 or Psychrobacter_glaciei_S33_bc28__testmultiplegenomes.RAST.CDS.1531

12. Serine acetyltransferase (EC 2.3.1.30)
   Acetyl-CoA + L-serine => O-Acetyl-L-serine + CoA  (cytosol)
   Genes: Psychrobacter_glaciei_S33_bc28__testmultiplegenomes.RAST.CDS.152

13. cysteine synthase, EC 2.5.1.47, 2.5.1.65
   O-Acetyl-L-serine + Hydrogen sulfide => Acetate + L-cysteine + H+  (cytosol)
   Genes: Psychrobacter_glaciei_S33_bc28__testmultiplegenomes.RAST.CDS.2218

14. Cysteine Transaminase, EC 2.6.1.1, 2.6.1.3
   2-Oxoglutarate + L-cysteine <=> L-glutamate + 3-mercaptopyruvate  (cytosol)
   Genes: Psychrobacter_glaciei_S33_bc28__testmultiplegenomes.RAST.CDS.893 or Psychrobacter_glaciei_S33_bc28__testmultiplegenomes.RAST.CDS.514

15. O-succinylhomoserine lyase (L-cysteine), EC 2.5.1.48
   L-cysteine + O-Succinyl-L-homoserine => L-cystathionine + H+ + Succinate  (cytosol)
   Genes: Psychrobacter_glaciei_S33_bc28__testmultiplegenomes.RAST.CDS.1428 or Psychrobacter_glaciei_S33_bc28__testmultiplegenomes.RAST.CDS.2820

16. cystathionine b-lyase, EC 4.4.1.8
   L-cystathionine + H2O => L-homocysteine + Ammonium + Pyruvate  (cytosol)
   Genes: Psychrobacter_glaciei_S33_bc28__testmultiplegenomes.RAST.CDS.1757

17. O-succinylhomoserine lyase (H2S), irreversible, EC 2.5.1.-, 2.5.1.48
   Hydrogen sulfide + O-Succinyl-L-homoserine => H+ + L-homocysteine + Succinate  (cytosol)
   Genes: Psychrobacter_glaciei_S33_bc28__testmultiplegenomes.RAST.CDS.1428 or Psychrobacter_glaciei_S33_bc28__testmultiplegenomes.RAST.CDS.2820

18. L-Serine Ammonia-Lyase Ec:4.3.1.17
   L-serine => Ammonium + Pyruvate  (cytosol)
   Genes: (Psychrobacter_glaciei_S33_bc28__testmultiplegenomes.RAST.CDS.134 and Psychrobacter_glaciei_S33_bc28__testmultiplegenomes.RAST.CDS.134) or Psychrobacter_glaciei_S33_bc28__testmultiplegenomes.RAST.CDS.499